methyl indole-3-acetate interconversion

Organism: Zea mays CML277
Source: MaizeGDB_E2P2_CML277 E2P2 pathway table (computationally predicted pathway/genome database)

Identifier: PWY0A-6303
Synonyms: MeIAA interconversion; Methyl IAA biosynthesis; MeIAA biosynthesis
Pathway class: Auxin Biosynthesis
Linked pathways: (indol-3-yl)acetate -> indole-3-acetate biosynthesis II
Evidence in the reference record: experimental
References: PMID 16169896, 18467465, 19369216

Summary (from the reference record of this pathway):
Indole-3-acetic acid (IAA) is an abundant form of the potent phytohormone auxin. It affects many aspects of plant growth and development and also participates in responses to biotic and abiotic stimuli [PMID 15749753, 18541211]. IAA can be conjugated to a number of small molecules, including sugars and amino acids and it can be modified with additional functional groups, including a methyl group. All of these additions, including methylation, can affect the biological activity and biochemical properties of this important hormone [PMID 15749753]. The biological relevance of methyl IAA (MeIAA) is still under investigation. The addition of a methyl group to IAA converts it from an acid to a nonpolar compound and should enable it to cross membranes more easily. [PMID 18467465]. Some experiments suggest that MeIAA is an inactive form of IAA [PMID 18467465]. On the other hand, several studies have shown that the exogenous application of MeIAA can cause auxin-like phenotypic changes in plants, and, in some cases, the phenotypes are even stronger than when IAA is applied directly [PMID 16169896, 17926040]. Therefore, if MeIAA is inactive, this suggests that plants must have adequate levels of MeIAA methylesterase activity to convert exogenously applied MeIAA to IAA. Endogenous MeIAA, like methyl salicylate [PMID 17916738], may be a transport form of the hormone that is moved from its site of production to a site of auxin activity and then transformed into active IAA by methylesterases [PMID 18467465]. MeIAA is difficult to detect in plants [PMID 16169896, 18467465], and this compound only accumulates at very low levels in Arabidopsis [PMID 18367217] however it has been observed in a number of plant species (catalogued in KNApSAcK). In addition, the phenotypic effects caused by changes the levels of IAMT or MES activity in plants argue that this pathway is important for normal plant growth and development [PMID 16169896, 18467465]. Additional work will be needed to clarify the biological role of MeIAA and to identify the taxonomic distribution of this pathway that can reversibly methylate an important regulator of plant growth, development, and environmental response. Please note: Neither MeIAA nor MeIAA methylesterase activity have been experimentally verified in Populus trichocarpa or Picea glauca even though both have active IAA methyltransferases [PMID 17499822, 19369216]. However, it seems likely that the back reaction occurs. Notably, Populus trichocarpa and other Picea species do have predicted proteins with high similarity to the MeIAA methylesterase from Arabidopsis.

Reaction steps:
1. S-adenosyl-L-methionine + (indol-3-yl)acetate => methyl (indol-3-yl)acetate + S-adenosyl-L-homocysteine (EC 2.1.1.278; RXN-9825)
   no enzyme is linked to this step in the database
   follows step 2
2. methyl (indol-3-yl)acetate + H2O => (indol-3-yl)acetate + methanol (EC 3.1.1.1; RXN0A-10711)
   enzyme: carboxylesterase, encoded by Zm00024ab011470, Zm00024ab038820, Zm00024ab038840, Zm00024ab040610, Zm00024ab049110, Zm00024ab049600, Zm00024ab067880, Zm00024ab092920, Zm00024ab095680, Zm00024ab100680, Zm00024ab102570, Zm00024ab102630, Zm00024ab102640, Zm00024ab113810, Zm00024ab113820, Zm00024ab119150, Zm00024ab119180, Zm00024ab121430, Zm00024ab121710, Zm00024ab121720, Zm00024ab121730, Zm00024ab121820, Zm00024ab123460, Zm00024ab125720, Zm00024ab125790, Zm00024ab126630, Zm00024ab133840, Zm00024ab146970, Zm00024ab149710, Zm00024ab166860, Zm00024ab183090, Zm00024ab183220, Zm00024ab190020, Zm00024ab198790, Zm00024ab198800, Zm00024ab205380, Zm00024ab207680, Zm00024ab216770, Zm00024ab228640, Zm00024ab232440, Zm00024ab241940, Zm00024ab242630, Zm00024ab276120, Zm00024ab276130, Zm00024ab276150, Zm00024ab280570, Zm00024ab283080, Zm00024ab290170, Zm00024ab293140, Zm00024ab293270, Zm00024ab293280, Zm00024ab297640, Zm00024ab299950, Zm00024ab306090, Zm00024ab306100, Zm00024ab306120, Zm00024ab306140, Zm00024ab306150, Zm00024ab314470, Zm00024ab315720, Zm00024ab319550, Zm00024ab321660, Zm00024ab321890, Zm00024ab321920, Zm00024ab321930, Zm00024ab321950, Zm00024ab321970, Zm00024ab321980, Zm00024ab322000, Zm00024ab333840, Zm00024ab335930, Zm00024ab335950, Zm00024ab335990, Zm00024ab336010, Zm00024ab336020, Zm00024ab336410, Zm00024ab343080, Zm00024ab343090, Zm00024ab345770, Zm00024ab345780, Zm00024ab345800, Zm00024ab345830, Zm00024ab345840, Zm00024ab345900, Zm00024ab349630, Zm00024ab357090, Zm00024ab357350, Zm00024ab358300, Zm00024ab358310, Zm00024ab359300, Zm00024ab359310, Zm00024ab373430, Zm00024ab381160, Zm00024ab384760, Zm00024ab384790, Zm00024ab391600, Zm00024ab406730, Zm00024ab433760

Genes (98): Zm00024ab011470, Zm00024ab038820, Zm00024ab038840, Zm00024ab040610, Zm00024ab049110, Zm00024ab049600, Zm00024ab067880, Zm00024ab092920, Zm00024ab095680, Zm00024ab100680, Zm00024ab102570, Zm00024ab102630, Zm00024ab102640, Zm00024ab113810, Zm00024ab113820, Zm00024ab119150, Zm00024ab119180, Zm00024ab121430, Zm00024ab121710, Zm00024ab121720, Zm00024ab121730, Zm00024ab121820, Zm00024ab123460, Zm00024ab125720, Zm00024ab125790, Zm00024ab126630, Zm00024ab133840, Zm00024ab146970, Zm00024ab149710, Zm00024ab166860, Zm00024ab183090, Zm00024ab183220, Zm00024ab190020, Zm00024ab198790, Zm00024ab198800, Zm00024ab205380, Zm00024ab207680, Zm00024ab216770, Zm00024ab228640, Zm00024ab232440, Zm00024ab241940, Zm00024ab242630, Zm00024ab276120, Zm00024ab276130, Zm00024ab276150, Zm00024ab280570, Zm00024ab283080, Zm00024ab290170, Zm00024ab293140, Zm00024ab293270, Zm00024ab293280, Zm00024ab297640, Zm00024ab299950, Zm00024ab306090, Zm00024ab306100, Zm00024ab306120, Zm00024ab306140, Zm00024ab306150, Zm00024ab314470, Zm00024ab315720, Zm00024ab319550, Zm00024ab321660, Zm00024ab321890, Zm00024ab321920, Zm00024ab321930, Zm00024ab321950, Zm00024ab321970, Zm00024ab321980, Zm00024ab322000, Zm00024ab333840, Zm00024ab335930, Zm00024ab335950, Zm00024ab335990, Zm00024ab336010, Zm00024ab336020, Zm00024ab336410, Zm00024ab343080, Zm00024ab343090, Zm00024ab345770, Zm00024ab345780, Zm00024ab345800, Zm00024ab345830, Zm00024ab345840, Zm00024ab345900, Zm00024ab349630, Zm00024ab357090, Zm00024ab357350, Zm00024ab358300, Zm00024ab358310, Zm00024ab359300, Zm00024ab359310, Zm00024ab373430, Zm00024ab381160, Zm00024ab384760, Zm00024ab384790, Zm00024ab391600, Zm00024ab406730, Zm00024ab433760
